Phosphatidylinositol signaling system - Plasmodium malariae
KEGG pathway pmal04070
Organism: Plasmodium malariae (Eukaryotes > Protists > Alveolates > Apicomplexans)
Genes are placed on KEGG's reference pathway by orthology. The organism may not use every step.
Class: Environmental Information Processing > Signal transduction

## Reactions
* myo-Inositol + CDP-diacylglycerol => 1-Phosphatidyl-D-myo-inositol. CDP-diacylglycerol + myo-Inositol <=> CMP + 1-Phosphatidyl-D-myo-inositol (R01802, EC 2.7.8.11). Catalysed by CDP-diacylglycerol--inositol 3-phosphatidyltransferase: PMUG01_14032300.
* 1,2-Diacyl-sn-glycerol => Phosphatidate. ATP + 1,2-Diacyl-sn-glycerol <=> ADP + Phosphatidate (R02240, EC 2.7.1.107). Catalysed by diacylglycerol kinase (ATP): DGK1 (PMUG01_07042200), PMUG01_12045500.
* Phosphatidate => CDP-diacylglycerol. CTP + Phosphatidate <=> Diphosphate + CDP-diacylglycerol (R01799, EC 2.7.7.41). Catalysed by phosphatidate cytidylyltransferase: CDS (PMUG01_13048500).
* 1-Phosphatidyl-D-myo-inositol => 1-Phosphatidyl-1D-myo-inositol 4-phosphate. ATP + 1-Phosphatidyl-D-myo-inositol <=> ADP + 1-Phosphatidyl-1D-myo-inositol 4-phosphate (R03361, EC 2.7.1.67). Catalysed by phosphatidylinositol 4-kinase B: PI4K (PMUG01_06015100).
* 1-Phosphatidyl-1D-myo-inositol 4-phosphate => 1-Phosphatidyl-D-myo-inositol 4,5-bisphosphate. ATP + 1-Phosphatidyl-1D-myo-inositol 4-phosphate <=> ADP + 1-Phosphatidyl-D-myo-inositol 4,5-bisphosphate (R03469, EC 2.7.1.68). Catalysed by 1-phosphatidylinositol-4-phosphate 5-kinase: PIP5K (PMUG01_02013400).

## Other genes on the map
* CAM (PMUG01_13026100): calmodulin, putative [K02183]
* PMUG01_13040100: calmodulin, putative [K02183]
